Organism: Fundidesulfovibrio magnetotacticus. Proteins placed by automatic annotation (unreviewed entries).

Member: UDP-glucose 4-epimerase (EC 5.1.3.2). Genes: galE_1 (NNJEOMEG_02752, A0A6V8LT55)
  UDP-alpha-D-glucose = UDP-alpha-D-galactose [RHEA:22168]

Pathway: galactose metabolism (carbohydrate metabolism) in Fundidesulfovibrio magnetotacticus.
